# LOC106328992 targets

Organism: Brassica oleracea
Source: PlantRegMap
Method: promoter motif matches that lie in conserved elements or pass the FunTFBS conservation filter

Targets with a functional binding site (FunTFBS) (176):
LOC106294016, LOC106294574, LOC106294707, LOC106294801, LOC106294817, LOC106295090, LOC106295163, LOC106295201, LOC106295373, LOC106295935, LOC106295976, LOC106296404, LOC106296693, LOC106296928, LOC106296983, LOC106297016, LOC106297028, LOC106297083, LOC106298201, LOC106298579, LOC106299395, LOC106299438, LOC106300150, LOC106300337, LOC106300795,
LOC106300899, LOC106301039, LOC106301362, LOC106301588, LOC106301636, LOC106301756, LOC106302756, LOC106304693, LOC106304721, LOC106305205, LOC106305480, LOC106305542, LOC106305645, LOC106305668, LOC106305671, LOC106305719, LOC106305865, LOC106306129, LOC106306355, LOC106306464, LOC106306492, LOC106306790, LOC106306952, LOC106307286, LOC106307365,
LOC106307913, LOC106308236, LOC106309158, LOC106309409, LOC106309515, LOC106309565, LOC106309639, LOC106310148, LOC106310593, LOC106310959, LOC106311141, LOC106311715, LOC106311716, LOC106311758, LOC106311951, LOC106312358, LOC106312407, LOC106312445, LOC106312530, LOC106312610, LOC106312851, LOC106312971, LOC106313341, LOC106313392, LOC106313826,
LOC106315445, LOC106315538, LOC106315614, LOC106315702, LOC106316459, LOC106316642, LOC106316810, LOC106317201, LOC106317463, LOC106317621, LOC106317841, LOC106318006, LOC106318028, LOC106318104, LOC106318281, LOC106318979, LOC106319292, LOC106320012, LOC106320201, LOC106320255, LOC106320541, LOC106320819, LOC106321229, LOC106322542, LOC106322682,
LOC106322872, LOC106324619, LOC106324841, LOC106324925, LOC106325155, LOC106325161, LOC106325286, LOC106326764, LOC106326822, LOC106326843, LOC106327222, LOC106327541, LOC106327707, LOC106327819, LOC106327909, LOC106328110, LOC106328909, LOC106328936, LOC106329080, LOC106329417, LOC106329620, LOC106329662, LOC106330975, LOC106331158, LOC106331263,
LOC106331515, LOC106331713, LOC106331927, LOC106332460, LOC106332833, LOC106334373, LOC106334660, LOC106334950, LOC106335116, LOC106335140, LOC106335456, LOC106335543, LOC106335553, LOC106335846, LOC106335896, LOC106335988, LOC106335990, LOC106336019, LOC106336963, LOC106337312, LOC106337346, LOC106337377, LOC106337475, LOC106337695, LOC106338648,
LOC106339986, LOC106340023, LOC106340191, LOC106340326, LOC106341284, LOC106341323, LOC106341654, LOC106341726, LOC106342085, LOC106342086, LOC106342172, LOC106342202, LOC106342375, LOC106342596, LOC106342621, LOC106343520, LOC106343566, LOC106343799, LOC106343827, LOC106343903, LOC106343928, LOC106343999, LOC106344982, LOC106345033, LOC106345060,
TRNAH-GUG

Targets with a motif in a conserved element (385):
LOC106292302, LOC106292365, LOC106292604, LOC106292681, LOC106292732, LOC106292747, LOC106292901, LOC106293078, LOC106293108, LOC106293545, LOC106294267, LOC106294301, LOC106294512, LOC106294522, LOC106294529, LOC106294585, LOC106294587, LOC106294770, LOC106294922, LOC106294980, LOC106295198, LOC106295347, LOC106295493, LOC106295560, LOC106295586,
LOC106295649, LOC106295707, LOC106296017, LOC106296093, LOC106296127, LOC106296322, LOC106296431, LOC106296590, LOC106296622, LOC106296658, LOC106297054, LOC106297084, LOC106297584, LOC106297867, LOC106298408, LOC106298737, LOC106299251, LOC106299371, LOC106299445, LOC106299644, LOC106299756, LOC106299908, LOC106299911, LOC106300011, LOC106300179,
LOC106300315, LOC106300363, LOC106300591, LOC106300608, LOC106300613, LOC106300708, LOC106300775, LOC106300808, LOC106300929, LOC106301089, LOC106301100, LOC106301220, LOC106301234, LOC106301241, LOC106301297, LOC106301632, LOC106301757, LOC106301832, LOC106302757, LOC106303305, LOC106303333, LOC106303506, LOC106303512, LOC106304051, LOC106304151,
LOC106304317, LOC106304318, LOC106304493, LOC106305198, LOC106305487, LOC106305697, LOC106305707, LOC106305775, LOC106305833, LOC106305856, LOC106305901, LOC106305902, LOC106305953, LOC106306024, LOC106306166, LOC106306261, LOC106306452, LOC106306581, LOC106306615, LOC106306794, LOC106306880, LOC106306939, LOC106307007, LOC106307037, LOC106307178,
LOC106307256, LOC106307318, LOC106307335, LOC106307344, LOC106307557, LOC106307674, LOC106307717, LOC106307757, LOC106308027, LOC106308817, LOC106308867, LOC106308896, LOC106309093, LOC106309159, LOC106309214, LOC106309354, LOC106309556, LOC106309635, LOC106309646, LOC106309659, LOC106309689, LOC106309735, LOC106310086, LOC106310105, LOC106310130,
LOC106310504, LOC106310887, LOC106310969, LOC106311299, LOC106311398, LOC106311405, LOC106311590, LOC106311654, LOC106311696, LOC106311809, LOC106311873, LOC106312019, LOC106312114, LOC106312217, LOC106312221, LOC106312258, LOC106312318, LOC106312394, LOC106312449, LOC106312819, LOC106312839, LOC106313020, LOC106313164, LOC106313205, LOC106313360,
LOC106313428, LOC106313487, LOC106313508, LOC106313805, LOC106313806, LOC106313900, LOC106313949, LOC106313960, LOC106314058, LOC106314147, LOC106314393, LOC106315315, LOC106315373, LOC106315506, LOC106315507, LOC106315599, LOC106315753, LOC106315767, LOC106315918, LOC106316100, LOC106316136, LOC106316160, LOC106316259, LOC106316613, LOC106316741,
LOC106316763, LOC106316858, LOC106317086, LOC106317133, LOC106317574, LOC106317716, LOC106317750, LOC106317759, LOC106318073, LOC106318115, LOC106318123, LOC106318208, LOC106318521, LOC106318617, LOC106318628, LOC106318924, LOC106318978, LOC106319014, LOC106319024, LOC106319200, LOC106319226, LOC106319459, LOC106319484, LOC106319537, LOC106319547,
LOC106319782, LOC106319887, LOC106320121, LOC106320214, LOC106320215, LOC106320416, LOC106322443, LOC106322802, LOC106322919, LOC106322945, LOC106322985, LOC106323248, LOC106323264, LOC106323525, LOC106323637, LOC106323640, LOC106324638, LOC106324718, LOC106324766, LOC106324840, LOC106325319, LOC106325364, LOC106325449, LOC106325599, LOC106325714,
LOC106326202, LOC106326283, LOC106326347, LOC106326414, LOC106326442, LOC106326755, LOC106326940, LOC106326982, LOC106327125, LOC106327173, LOC106327177, LOC106327179, LOC106327333, LOC106327440, LOC106327476, LOC106327656, LOC106327700, LOC106327757, LOC106327772, LOC106327865, LOC106327960, LOC106328079, LOC106328253, LOC106328387, LOC106328447,
LOC106328459, LOC106328538, LOC106328646, LOC106328670, LOC106328745, LOC106328899, LOC106329137, LOC106329344, LOC106329366, LOC106329414, LOC106329514, LOC106329726, LOC106329763, LOC106330828, LOC106331199, LOC106331437, LOC106332144, LOC106332437, LOC106332465, LOC106332600, LOC106332849, LOC106332968, LOC106333028, LOC106333048, LOC106333140,
LOC106333517, LOC106333587, LOC106333589, LOC106333701, LOC106334089, LOC106334205, LOC106334270, LOC106334279, LOC106334282, LOC106334412, LOC106334533, LOC106334815, LOC106335043, LOC106335141, LOC106335215, LOC106335371, LOC106335412, LOC106335475, LOC106335494, LOC106335605, LOC106335645, LOC106335679, LOC106335713, LOC106335714, LOC106335808,
LOC106335809, LOC106335997, LOC106336004, LOC106336228, LOC106336278, LOC106336327, LOC106336422, LOC106336452, LOC106336495, LOC106336504, LOC106336515, LOC106336550, LOC106336846, LOC106336856, LOC106336999, LOC106337010, LOC106337265, LOC106337345, LOC106337487, LOC106337517, LOC106337627, LOC106337767, LOC106338034, LOC106338723, LOC106338806,
LOC106338880, LOC106339435, LOC106339471, LOC106339507, LOC106339571, LOC106339641, LOC106339670, LOC106339996, LOC106340182, LOC106340720, LOC106340787, LOC106340857, LOC106341098, LOC106341528, LOC106341597, LOC106341598, LOC106341846, LOC106341865, LOC106341988, LOC106342039, LOC106342043, LOC106342281, LOC106342358, LOC106342365, LOC106342477,
LOC106342504, LOC106342573, LOC106342594, LOC106342595, LOC106342603, LOC106342604, LOC106342672, LOC106342692, LOC106342860, LOC106342891, LOC106342901, LOC106342958, LOC106343017, LOC106343086, LOC106343144, LOC106343283, LOC106343316, LOC106343548, LOC106343578, LOC106343610, LOC106343634, LOC106343717, LOC106343945, LOC106343965, LOC106344064,
LOC106344323, LOC106344473, LOC106344931, nad6, orf135, TRNAD-GUC, TRNAK-UUU, TRNAL-AAG, TRNAM-CAU, TRNAY-GUA

Product: transcription factor HBI1-like
